Pathway: Ribosome biogenesis in eukaryotes - Anarhichas minor (spotted wolffish)
KEGG pathway amir03008
Organism: Anarhichas minor (spotted wolffish) (Eukaryotes > Animals > Fishes > other Teleostei)
The steps and any description are KEGG's general ones. This genome's genes are matched to them by orthology.
Only part of this genome's gene assignments is listed here.
Class: Genetic Information Processing > Translation

## Genes
- csnk2b (142965304): casein kinase II subunit beta [K03115]
- 142969181: casein kinase II subunit beta [K03115]
- drosha (142937734): ribonuclease III [K03685; EC 3.1.26.3]
- gtpbp4 (142956792): nucleolar GTP-binding protein [K06943]
- riok2 (142957566): RIO kinase 2 [K07179; EC 2.7.11.1]
- nmd3 (142959365): 60S ribosomal export protein NMD3 [K07562]
- nhp2 (142941036): H/ACA ribonucleoprotein complex subunit 2 [K11129]
- xrn2 (142941669): 5'-3' exoribonuclease 2 [K12619; EC 3.1.13.-]
- snu13b (142951685): U4/U6 small nuclear ribonucleoprotein SNU13 [K12845]
- nxt2 (142962545): NTF2-related export protein 1/2 [K14285]
- xpo1b (142932780): exportin-1 [K14290]
- xpo1a (142949889): exportin-1 [K14290]
- nol6 (142957224): U3 small nucleolar RNA-associated protein 22 [K14544]
- wdr43 (142968130): U3 small nucleolar RNA-associated protein 5 [K14546]
- utp15 (142957572): U3 small nucleolar RNA-associated protein 15 [K14549]
- wdr75 (142965662): NET1-associated nuclear protein 1 (U3 small nucleolar RNA-associated protein 17) [K14552]
- wdr36 (142933921): U3 small nucleolar RNA-associated protein 21 [K14554]
- wdr3 (142970846): U3 small nucleolar RNA-associated protein 12 [K14556]
- imp3 (142956173): U3 small nucleolar ribonucleoprotein protein IMP3 [K14560]
- nop56 (142954661): nucleolar protein 56 [K14564]
- fcf1 (142967975): U3 small nucleolar RNA-associated protein 24 [K14566]
- sbds (142959261): ribosome maturation protein SDO1 [K14574]
- afg2a (142964730): ATPase family gene 2 protein homolog A [K14575]
- ak6 (142933853): adenylate kinase [K18532; EC 2.7.4.3]
